pentose phosphate pathway (non-oxidative branch) II in Ectocarpus crouaniorum
Subsystem of 16bestgem Ectocarpus crouaniorum 2c MALE, a genome-scale metabolic model of Ectocarpus crouaniorum. It holds 6 reactions and 25 genes.

reaction | equation | compartment | EC | gene rule | PMID
RXN-21730 | D-sedoheptulose 7-phosphate + diphosphate <-> D-sedoheptulose 1,7-bisphosphate + phosphate + H+ | cytosol | - | (E_crouaniorum_2c_M_contig9_17383_1) or (E_crouaniorum_2c_M_contig44_12981_1 and E_crouaniorum_2c_M_contig1_260_1) | -
Sedoheptulose 1,7-bisphosphate D-glyceraldehyde-3-phosphate-lyase | D-sedoheptulose 1,7-bisphosphate <-> glycerone phosphate + D-erythrose 4-phosphate | cytosol | - | (E_crouaniorum_2c_M_contig4_12145_1) or (E_crouaniorum_2c_M_contig23_7129_1) or (E_crouaniorum_2c_M_contig28_8361_1) or (E_crouaniorum_2c_M_contig4_11742_1) or (E_crouaniorum_2c_M_contig59_15190_1) or (E_crouaniorum_2c_M_contig28_8338_1) or (E_crouaniorum_2c_M_contig20_5920_1) or (E_crouaniorum_2c_M_contig33_10023_1) or (E_crouaniorum_2c_M_contig10_958_1) or (E_crouaniorum_2c_M_contig4_11742_1 and E_crouaniorum_2c_M_contig59_15190_1) or (E_crouaniorum_2c_M_contig25_7524_1) or (E_crouaniorum_2c_M_contig20_6017_1) | -
D-Fructose 6-phosphate:D-glyceraldehyde-3-phosphate glycolaldehyde transferase | D-erythrose 4-phosphate + D-xylulose 5-phosphate <-> β-D-fructofuranose 6-phosphate + D-glyceraldehyde 3-phosphate | cytosol | - | (E_crouaniorum_2c_M_contig18_4303_1) or (E_crouaniorum_2c_M_contig41_12430_1) or (E_crouaniorum_2c_M_contig41_12444_1) or (E_crouaniorum_2c_M_contig12_1974_1) or (E_crouaniorum_2c_M_contig29_8442_1) | -
Sedoheptulose-7-phosphate:D-glyceraldehyde-3-phosphate | D-sedoheptulose 7-phosphate + D-glyceraldehyde 3-phosphate <-> D-ribose 5-phosphate + D-xylulose 5-phosphate | cytosol | - | (E_crouaniorum_2c_M_contig18_4303_1) or (E_crouaniorum_2c_M_contig12_1974_1) or (E_crouaniorum_2c_M_contig41_12430_1) or (E_crouaniorum_2c_M_contig41_12444_1) or (E_crouaniorum_2c_M_contig29_8442_1) | -
D-Ribose-5-phosphate ketol-isomerase | D-ribose 5-phosphate <-> D-ribulose 5-phosphate | cytosol | - | (E_crouaniorum_2c_M_contig3_9013_1) or (E_crouaniorum_2c_M_contig1_204_1) or (E_crouaniorum_2c_M_contig34_10251_1) | -
D-Ribulose-5-phosphate 3-epimerase | D-ribulose 5-phosphate <-> D-xylulose 5-phosphate | cytosol | - | (E_crouaniorum_2c_M_contig2_5405_1) or (E_crouaniorum_2c_M_contig14_2829_1) or (E_crouaniorum_2c_M_contig83_17140_1) or (E_crouaniorum_2c_M_contig14_2829_1 and E_crouaniorum_2c_M_contig2_5405_1) | -